Glycerol degradation via glycerol kinase pathway in Marchantia polymorpha subsp. ruderalis

Class: Polyol metabolism. Proteins placed by automatic annotation (unreviewed entries).

Other members. Genes: AXG93_3271s1040 (A0A176VPF7), AXG93_369s1480 (A0A176VSN0)
